Biotin metabolism - Corynebacterium massiliense
KEGG pathway cmas00780
Organism: Corynebacterium massiliense (Prokaryotes > Bacteria > Actinomycetota > Corynebacterium)
Derived from the reference map by orthology, which does not show that the pathway is active here.
Class: Metabolism > Metabolism of cofactors and vitamins

## Biotin biosynthesis, pimeloyl-ACP/CoA => biotin (module M00123, complete in this genome)
(1) Pimeloyl-[acyl-carrier protein] => 8-Amino-7-oxononanoate. Pimeloyl-[acyl-carrier protein] + L-Alanine <=> 8-Amino-7-oxononanoate + Acyl-carrier protein + CO2 (R10124, EC 2.3.1.47). Catalysed by 8-amino-7-oxononanoate synthase: bioF (CMASS_00815).
(2) New starting compound: Pimeloyl-CoA => 8-Amino-7-oxononanoate. Pimeloyl-CoA + L-Alanine <=> 8-Amino-7-oxononanoate + CoA + CO2 (R03210, EC 2.3.1.47). Catalysed by 8-amino-7-oxononanoate synthase: bioF.
(3) 8-Amino-7-oxononanoate => 7,8-Diaminononanoate. S-Adenosyl-L-methionine + 8-Amino-7-oxononanoate <=> S-Adenosyl-4-methylthio-2-oxobutanoate + 7,8-Diaminononanoate (R03231, EC 2.6.1.62). Catalysed by adenosylmethionine---8-amino-7-oxononanoate aminotransferase: bioA (CMASS_00805).
(4) 7,8-Diaminononanoate => Dethiobiotin. ATP + 7,8-Diaminononanoate + CO2 <=> ADP + Orthophosphate + Dethiobiotin (R03182, EC 6.3.3.3). Catalysed by dethiobiotin synthetase: bioD (CMASS_00800).
(5) Dethiobiotin => Biotin. Dethiobiotin + Sulfur donor + 2 S-Adenosyl-L-methionine + 2 e- + 2 H+ <=> Biotin + 2 L-Methionine + 2 5'-Deoxyadenosine (R01078, EC 2.8.1.6). Catalysed by biotin synthase: bioB (CMASS_00375).

## Further reactions
  3-Ketoglutaryl-[acp] methyl ester => 3-Hydroxyglutaryl-[acp] methyl ester. 3-Ketoglutaryl-[acp] methyl ester + NADPH + H+ <=> 3-Hydroxyglutaryl-[acp] methyl ester + NADP+ (R10116, EC 1.1.1.100). Catalysed by 3-oxoacyl-[acyl-carrier protein] reductase: ped (CMASS_07960).
  3-Ketopimeloyl-[acp] methyl ester => 3-Hydroxypimeloyl-[acp] methyl ester. 3-Ketopimeloyl-[acp] methyl ester + NADPH + H+ <=> 3-Hydroxypimeloyl-[acp] methyl ester + NADP+ (R10120, EC 1.1.1.100). Catalysed by 3-oxoacyl-[acyl-carrier protein] reductase: ped.
  Pimelate => Pimeloyl-CoA. ATP + Pimelate + CoA <=> AMP + Diphosphate + Pimeloyl-CoA (R03209, EC 6.2.1.14). Catalysed by 6-carboxyhexanoate--CoA ligase: bioW (CMASS_00810).
  8-Amino-7-(carboxyamino)nonanoate => Dethiobiotin. 8-Amino-7-(carboxyamino)nonanoate + ATP <=> Dethiobiotin + ADP + Orthophosphate (R12934, EC 6.3.3.3). Catalysed by dethiobiotin synthetase: bioD.
  Biotin => Biotinyl-5'-AMP. ATP + Biotin <=> Diphosphate + Biotinyl-5'-AMP (R01074, EC 6.3.4.15). Catalysed by BirA family transcriptional regulator, biotin operon repressor / biotin---[acetyl-CoA-carboxylase] ligase: birA (CMASS_02410).
  Biotinyl-5'-AMP => Holo-[carboxylase]. Biotinyl-5'-AMP + Apo-[carboxylase] <=> AMP + Holo-[carboxylase] (R05145, EC 6.3.4.15). Catalysed by BirA family transcriptional regulator, biotin operon repressor / biotin---[acetyl-CoA-carboxylase] ligase: birA.

## Modules complete in this genome
  Biotin biosynthesis, pimeloyl-ACP/CoA => biotin (M00123)
  Biotin biosynthesis, BioW pathway, pimelate => pimeloyl-CoA => biotin (M00577)
